maker-scaffold983-augustus-gene-0.33 targets
Eragrostis tef, PlantRegMap

Method: promoter motif matches that lie in conserved elements or pass the FunTFBS conservation filter

Targets with a functional binding site (FunTFBS) (21):
augustus_masked-scaffold2400-abinit-gene-1.1, maker-scaffold1118-snap-gene-0.47, maker-scaffold1834-augustus-gene-0.45, maker-scaffold2093-snap-gene-2.26, maker-scaffold233-snap-gene-1.37, maker-scaffold2462-snap-gene-0.32, maker-scaffold2913-augustus-gene-0.31, maker-scaffold4037-augustus-gene-3.32, maker-scaffold4987-snap-gene-0.34, maker-scaffold5329-augustus-gene-0.41, maker-scaffold5596-snap-gene-0.17, maker-scaffold5749-augustus-gene-0.37, maker-scaffold610-snap-gene-0.52, maker-scaffold6383-augustus-gene-1.44, maker-scaffold7009-snap-gene-1.42, maker-scaffold7076-augustus-gene-0.27, maker-scaffold8077-snap-gene-1.53, snap_masked-scaffold10243-abinit-gene-0.5, snap_masked-scaffold2638-abinit-gene-0.24, snap_masked-scaffold2654-abinit-gene-0.13, snap_masked-scaffold7614-abinit-gene-0.7

Targets with a motif in a conserved element (107):
augustus_masked-scaffold1329-abinit-gene-0.5, augustus_masked-scaffold2779-abinit-gene-0.3, augustus_masked-scaffold3774-abinit-gene-0.2, augustus_masked-scaffold3908-abinit-gene-2.2, augustus_masked-scaffold4-abinit-gene-1.8, augustus_masked-scaffold435-abinit-gene-1.12, augustus_masked-scaffold4451-abinit-gene-2.17, augustus_masked-scaffold554-abinit-gene-1.8, augustus_masked-scaffold6374-abinit-gene-1.3, augustus_masked-scaffold643-abinit-gene-1.5, augustus_masked-scaffold982-abinit-gene-0.4, maker-scaffold10022-augustus-gene-0.16, maker-scaffold10022-augustus-gene-0.17, maker-scaffold10080-snap-gene-0.50, maker-scaffold10236-snap-gene-1.13, maker-scaffold10749-snap-gene-0.11, maker-scaffold1097-snap-gene-0.37, maker-scaffold1130-snap-gene-0.24, maker-scaffold11317-augustus-gene-0.10, maker-scaffold116-augustus-gene-0.43, maker-scaffold1407-snap-gene-0.36, maker-scaffold1609-augustus-gene-0.25, maker-scaffold1728-snap-gene-1.37, maker-scaffold1859-snap-gene-1.45, maker-scaffold18923-augustus-gene-0.6,
maker-scaffold2085-augustus-gene-0.21, maker-scaffold2155-snap-gene-3.58, maker-scaffold2161-snap-gene-0.48, maker-scaffold2164-augustus-gene-1.7, maker-scaffold217-augustus-gene-2.49, maker-scaffold2189-snap-gene-0.24, maker-scaffold2214-augustus-gene-0.34, maker-scaffold226-snap-gene-0.43, maker-scaffold2396-augustus-gene-0.32, maker-scaffold2400-augustus-gene-0.37, maker-scaffold2403-snap-gene-0.44, maker-scaffold2558-augustus-gene-0.17, maker-scaffold256-snap-gene-0.47, maker-scaffold2638-snap-gene-0.30, maker-scaffold2840-snap-gene-1.50, maker-scaffold29-snap-gene-0.36, maker-scaffold2913-snap-gene-1.41, maker-scaffold3009-snap-gene-0.35, maker-scaffold3095-augustus-gene-1.27, maker-scaffold312-snap-gene-0.4, maker-scaffold312-snap-gene-0.7, maker-scaffold3217-snap-gene-0.37, maker-scaffold3223-snap-gene-1.67, maker-scaffold3515-snap-gene-0.27, maker-scaffold3688-augustus-gene-2.31,
maker-scaffold3824-augustus-gene-0.13, maker-scaffold4122-snap-gene-1.41, maker-scaffold4222-augustus-gene-0.37, maker-scaffold4253-augustus-gene-0.38, maker-scaffold426-snap-gene-0.28, maker-scaffold4636-augustus-gene-1.48, maker-scaffold4636-snap-gene-1.54, maker-scaffold4798-augustus-gene-0.31, maker-scaffold4829-snap-gene-1.20, maker-scaffold4959-snap-gene-1.39, maker-scaffold5168-snap-gene-0.3, maker-scaffold5168-snap-gene-0.4, maker-scaffold5168-snap-gene-0.5, maker-scaffold5168-snap-gene-0.6, maker-scaffold525-augustus-gene-0.18, maker-scaffold5335-snap-gene-0.41, maker-scaffold560-augustus-gene-0.30, maker-scaffold5600-augustus-gene-0.40, maker-scaffold5609-augustus-gene-0.33, maker-scaffold5853-snap-gene-0.20, maker-scaffold5985-snap-gene-0.41, maker-scaffold608-snap-gene-0.37, maker-scaffold6163-snap-gene-0.30, maker-scaffold6167-augustus-gene-1.23, maker-scaffold6198-snap-gene-0.39,
maker-scaffold6374-snap-gene-0.32, maker-scaffold6444-augustus-gene-0.15, maker-scaffold722-augustus-gene-4.42, maker-scaffold7369-snap-gene-0.37, maker-scaffold7379-augustus-gene-0.40, maker-scaffold7379-snap-gene-0.45, maker-scaffold738-augustus-gene-1.43, maker-scaffold7931-augustus-gene-0.26, maker-scaffold803-snap-gene-1.62, maker-scaffold8184-snap-gene-0.14, maker-scaffold822-augustus-gene-1.45, maker-scaffold8292-augustus-gene-0.35, maker-scaffold925-snap-gene-3.35, maker-scaffold968-augustus-gene-0.27, snap_masked-scaffold1109-abinit-gene-1.25, snap_masked-scaffold11114-abinit-gene-0.29, snap_masked-scaffold11704-abinit-gene-0.5, snap_masked-scaffold1520-abinit-gene-0.7, snap_masked-scaffold155-abinit-gene-0.27, snap_masked-scaffold1690-abinit-gene-0.7, snap_masked-scaffold1728-abinit-gene-1.10, snap_masked-scaffold1929-abinit-gene-0.28, snap_masked-scaffold225-abinit-gene-0.23, snap_masked-scaffold3223-abinit-gene-0.26, snap_masked-scaffold466-abinit-gene-0.25,
snap_masked-scaffold5033-abinit-gene-0.12, snap_masked-scaffold5153-abinit-gene-0.31, snap_masked-scaffold599-abinit-gene-0.26, snap_masked-scaffold710-abinit-gene-0.24, snap_masked-scaffold7455-abinit-gene-0.6, snap_masked-scaffold7591-abinit-gene-1.18, snap_masked-scaffold8372-abinit-gene-0.25
